Gut microbiome atlas model msp_1850: Taurine and hypotaurine metabolism
Organism: unclassified Ruminococcaceae (metagenomic species pangenome msp_1850)
3 reactions.
The model file names no subsystems; reactions are grouped by the subsystem or pathway that their identifiers have in BiGG, VMH, KEGG or MetaCyc, so a group may be only a fragment of its pathway.

1. Acetyl-CoA:orthophosphate acetyltransferase, EC 2.3.1.8
   Phosphate + Acetyl-CoA + H+ <-> CoA + Acetylphosphate  (cytosol)

2. ATP:acetate phosphotransferase, EC 2.7.2.1, 2.7.2.15
   ADP + Acetylphosphate -> ATP + Acetate + H+  (cytosol)

3. rxn01758
   H2O + NAD + 3-Sulfinoalanine -> NADH + H+ + L-Cysteate  (cytosol)